# Muc13
Organism: Mus musculus (translated from human by orthology)
Modification: phosphorylation
Evidence: text mining, prediction, high-throughput screens or automatic expansion of pathway diagrams; not curated as such by hand; the effect may be indirect
Protein name: Mucin-13

Proteins and sites reported downstream:
1. Erbb2: Tyr1249 [REACH; PMID 22027689]